1-deoxy-D-xylulose 5-phosphate biosynthesis in Xenorhabdus stockiae

Class: Metabolic intermediate biosynthesis. Proteins placed by automatic annotation (unreviewed entries).

Sub-pathway: 1-deoxy-D-xylulose 5-phosphate from D-glyceraldehyde 3-phosphate and pyruvate
Step 1 of 1: 1-deoxy-D-xylulose-5-phosphate synthase (EC 2.2.1.7). Genes: dxs (Xsto_00322, A0A2D0KVJ2)
  D-glyceraldehyde 3-phosphate + pyruvate + H(+) = 1-deoxy-D-xylulose 5-phosphate + CO2 [RHEA:12605]
